L-glutamate metabolism II (SMP0531580)

Organism: Bacteroides sp. D22
Category: Metabolite Pathway / Metabolic
Propagated by homology from SMP0001900

Reactions among these elements
1. Hydrogen Ion + NADPH + Ammonia <=> Water + NADP + L-Glutamic acid; catalysed by glutamate dehydrogenase
2. L-Glutamine + Water => L-Glutamic acid + Ammonia; catalysed by glutaminase, Glutaminase
3. Oxoglutaric acid + NADPH + Ammonium + Hydrogen Ion => L-Glutamic acid + Water + NADP; catalysed by glutamate dehydrogenase, Glutamate dehydrogenase
4. Oxoglutaric acid + NADPH + Ammonia => NADP + Water + L-Glutamic acid; catalysed by Glutamate dehydrogenase

Proteins
Glutaminase; Glutamate dehydrogenase; Acetylglutamate kinase; Mannonate dehydratase; Lipoprotein-releasing system ATP-binding protein LolD

Genes in the diagram
glsA, HMPREF0106_00094, argB, uxuA, HMPREF0106_02136, HMPREF0106_04548, HMPREF0106_03985

Compounds and other labels in the diagram
3-Cyano-L-alanine; Acetyl-CoA; Adenosine diphosphate; Adenosine triphosphate; Ammonia; Ammonium; Coenzyme A; Hydrogen Ion; L-Glutamic acid; L-Glutamine; N-Acetyl-L-alanine; N-Acetyl-L-glutamic acid; NADP; NADPH; Ornithine; Oxoglutaric acid; Phosphate; Protein; Water; γ-Glutamyl-β-cyanoalanine